# Biosynthesis of unsaturated fatty acids - Pseudarthrobacter phenanthrenivorans
KEGG pathway apn01040
Organism: Pseudarthrobacter phenanthrenivorans (Prokaryotes > Bacteria > Actinomycetota > Pseudarthrobacter)
The steps and any description are KEGG's general ones. This genome's genes are matched to them by orthology.
Class: Metabolism > Lipid metabolism

## Reactions
(6Z,9Z,12Z,15Z,18Z,21Z)-Tetracosahexaenoyl-CoA => (2E,6Z,9Z,12Z,15Z,18Z,21Z)-Tetracosaheptaenoyl-CoA. (6Z,9Z,12Z,15Z,18Z,21Z)-Tetracosahexaenoyl-CoA + Oxygen <=> (2E,6Z,9Z,12Z,15Z,18Z,21Z)-Tetracosaheptaenoyl-CoA + Hydrogen peroxide (R07934, EC 1.3.3.6). Catalysed by acyl-CoA oxidase: Asphe3_18640.
(6Z,9Z,12Z,15Z,18Z)-Tetracosapentaenoyl-CoA => (2E,6Z,9Z,12Z,15Z,18Z)-Tetracosahexaenoyl-CoA. (6Z,9Z,12Z,15Z,18Z)-Tetracosapentaenoyl-CoA + Oxygen <=> (2E,6Z,9Z,12Z,15Z,18Z)-Tetracosahexaenoyl-CoA + Hydrogen peroxide (R07950, EC 1.3.3.6). Catalysed by acyl-CoA oxidase: Asphe3_18640.
Palmitoyl-CoA => Hexadecanoic acid. Palmitoyl-CoA + H2O <=> CoA + Hexadecanoic acid (R01274, EC 3.1.2.2, 3.1.2.20, 3.1.2.-). Catalysed by acyl-CoA thioesterase I: Asphe3_25100, Asphe3_26780; acyl-CoA thioesterase II: Asphe3_22930.
Links Stearoyl-CoA and Oleoyl-CoA. Stearoyl-CoA + NADPH + H+ + Oxygen <=> Oleoyl-CoA + NADP+ + 2 H2O (R12048, EC 1.14.19.-). Catalysed by NADPH-dependent stearoyl-CoA 9-desaturase: Asphe3_33730; stearoyl-CoA 9-desaturase NADPH oxidoreductase: Asphe3_33740.
